Peptidyl-diphthamide biosynthesis in Halobaculum gomorrense

Class: Protein modification. Proteins placed by automatic annotation (unreviewed entries).

Member: diphthine synthase (EC 2.1.1.98). Genes: dphB (SAMN05443636_0047, A0A1M5JDH2)
  2-[(3S)-amino-3-carboxypropyl]-L-histidyl-[translation elongation factor 2] + 3 S-adenosyl-L-methionine = diphthine-[translation elongation factor 2] + 3 S-adenosyl-L-homocysteine + 3 H(+) [RHEA:36415]
Member: 2-(3-amino-3-carboxypropyl)histidine synthase (EC 2.5.1.108). Genes: SAMN05443636_2226 (A0A1M5RK18)
  L-histidyl-[translation elongation factor 2] + S-adenosyl-L-methionine = 2-[(3S)-amino-3-carboxypropyl]-L-histidyl-[translation elongation factor 2] + S-methyl-5'-thioadenosine + H(+) [RHEA:36783]
